Organism: Penaeus vannamei. Proteins placed by automatic annotation (unreviewed entries).

Sub-pathway: L-kynurenine from L-tryptophan
Step 1 of 2: tryptophan 2,3-dioxygenase (EC 1.13.11.11). Genes: C7M84_025144 (A0A3R7NAC3)
  L-tryptophan + O2 = N-formyl-L-kynurenine [RHEA:24536]

Pathway: L-tryptophan degradation via kynurenine pathway (amino-acid degradation) in Penaeus vannamei.
